# Nutrient uptake > copper uptake > regulation

Organism: Arabidopsis thaliana
Source: MapMan bin assignment (Mercator4 X4, Ensembl Plants 39)

Nutrient uptake > copper uptake > regulation > SPL7 copper homeostasis regulator (1):
- SPL7 (squamosa promoter binding protein-like 7)

Nutrient uptake > copper uptake > regulation > KIN17 copper homeostasis co-regulator (2):
AT1G55460 AT5G51795

Nutrient uptake > copper uptake > regulation > bHLH-Ib iron/copper homeostasis regulator (5):
AT1G71200, BHLH100, BHLH101, bHLH38, bHLH39

Identifier: 25.5.1
Parent bin: Nutrient uptake > copper uptake
Child terms with annotated genes: Nutrient uptake > copper uptake > regulation > SPL7 copper homeostasis regulator (1); Nutrient uptake > copper uptake > regulation > KIN17 copper homeostasis co-regulator (2); Nutrient uptake > copper uptake > regulation > bHLH-Ib iron/copper homeostasis regulator (5)
